CTP biosynthesis via salvage pathway in Peribacillus muralis

Class: Pyrimidine metabolism. Proteins placed by automatic annotation (unreviewed entries).

Sub-pathway: CTP from cytidine
Step 1 of 3: uridine/cytidine kinase (EC 2.7.1.48). Genes: udk (ABE28_015705, A0A1B3XRL1)
  cytidine + ATP = CMP + ADP + H(+) [RHEA:24674]
  uridine + ATP = UMP + ADP + H(+) [RHEA:16825]
